# RNA biosynthesis > RNA polymerase I-dependent transcription > TFIf basal transcription factor heterodimer > large subunit

Organism: Cardamine hirsuta
Source: MapMan bin assignment (PLAZA 5.0)

Genes assigned to this bin (1):
- CARHR088750

Identifier: 15.2.5.2
Parent bin: RNA biosynthesis > RNA polymerase I-dependent transcription > TFIf basal transcription factor heterodimer
